Malonyl-CoA biosynthesis in Vibrio eleionomae

Class: Lipid metabolism. Proteins placed by automatic annotation (unreviewed entries).

Sub-pathway: malonyl-CoA from acetyl-CoA
Step 1 of 1: biotin carboxylase (EC 6.3.4.14). Genes: accC (F9817_13545, A0A7X4LLL0)
  N(6)-biotinyl-L-lysyl-[protein] + hydrogencarbonate + ATP = N(6)-carboxybiotinyl-L-lysyl-[protein] + ADP + phosphate + H(+) [RHEA:13501]
Step 1 of 1: acetyl-CoA carboxytransferase (EC 2.1.3.15). Genes: accA (F9817_00340, A0A7X4LGT6), accD (F9817_09385, A0A7X4LKE5)
  N(6)-carboxybiotinyl-L-lysyl-[protein] + acetyl-CoA = N(6)-biotinyl-L-lysyl-[protein] + malonyl-CoA [RHEA:54728]
